Anaplerotic Reactions in Corynebacterium deserti GIMN1 010
Subsystem of EMBL GEMs Corynebacterium deserti GIMN1 010, a genome-scale metabolic model of Corynebacterium deserti GIMN1 010. It holds 8 reactions and 8 genes.
The model file names no subsystems; reactions are grouped by the subsystem or pathway that their identifiers have in BiGG, VMH, KEGG or MetaCyc, so a group may be only a fragment of its pathway.

reaction | equation | compartment | EC | gene rule | PMID
Isocitrate lyase | Isocitrate -> Glyoxylate + Succinate | cytosol | 4.1.3.1 | WP_053545425.1 | -
Malate synthase | Acetyl-CoA + Glyoxylate + H2O -> CoA + H+ + L-Malate | cytosol | 2.3.3.9 | WP_053545424.1 | -
Malic enzyme (NAD) | L-Malate + NAD+ -> CO2 + NADH + Pyruvate | cytosol | 1.1.1.39 | WP_053545921.1 | -
Malic enzyme (NADP) | L-Malate + NADP+ -> CO2 + NADPH + Pyruvate | cytosol | 1.1.1.40 | WP_053545921.1 | -
Inorganic diphosphatase | H2O + Diphosphate -> H+ + 2 Phosphate | cytosol | 3.6.1.1 | WP_053544060.1 or WP_053544476.1 or WP_053545691.1 | -
Inorganic triphosphatase | H2O + Inorganic triphosphate -> H+ + Phosphate + Diphosphate | cytosol | 3.6.1.25 | WP_053544060.1 | -
Phosphoenolpyruvate carboxylase | CO2 + H2O + Phosphoenolpyruvate -> H+ + Oxaloacetate + Phosphate | cytosol | 4.1.1.31 | WP_082353424.1 | -
Phosphoenolpyruvate carboxykinase | ATP + Oxaloacetate -> ADP + CO2 + Phosphoenolpyruvate | cytosol | 4.1.1.49 | WP_053545804.1 | -

Genes: WP_053545425.1, WP_053545424.1, WP_053545921.1, WP_053544060.1, WP_053544476.1, WP_053545691.1, WP_082353424.1, WP_053545804.1